Organism: Mus musculus (translated from human by orthology)
Evidence: text mining, prediction, high-throughput screens or automatic expansion of pathway diagrams; not curated as such by hand

Text-mined or predicted regulation:
1. Esr1 (Estrogen receptor) regulates transcription of [this gene product] [HTRIdb, PAZAR, DoRothEA confidence D; PMID 18414489]
2. Transcription factors without a cited paper, each regulates transcription of [this gene product]: Foxa1, Gata2, Stat1, Tfap2c [PAZAR, DoRothEA confidence D]; Tal1 [ARACNe-GTEx, PAZAR, DoRothEA confidence D]

Target: Kcnk6
Identifier: Q3TBV4
Protein name: Potassium channel subfamily K member 6